Organism: Belliella baltica DSM 15883, genome GCF_000265405.1 (Bacteroidota); 7 of 13 orthologous groups of one pathway present.

- PanB, Ketopantoate hydroxymethyltransferase (COG0413; EC 2.1.2.11): BELBA_RS07820 (WP_014772186.1, 273 aa)
- PanD, Aspartate 1-decarboxylase (COG0853; EC 4.1.1.11): BELBA_RS05220 (WP_014771708.1, 115 aa)
- GadA, Aspartate 1-decarboxylase (COG0076; EC 4.1.1.11): BELBA_RS04480 (WP_014771568.1, 417 aa)
- PanC, Pantothenate synthetase (pantoate--beta-alanine ligase, AMP-forming) (COG0414; EC 6.3.2.1): BELBA_RS05225 (WP_041779243.1, 281 aa)
- CoaBC, Phosphopantothenoylcysteine synthetase (COG0452; EC 4.1.1.36;EC 6.3.2.5): BELBA_RS01965 (WP_014771076.1, 402 aa)
- CoaD, Phosphopantetheine adenylyltransferase (COG0669; EC 2.7.7.3): BELBA_RS11215 (WP_014772812.1, 151 aa)
- CoaE, Dephospho-CoA kinase (COG0237; EC 2.7.1.24): BELBA_RS02590 (WP_014771199.1, 201 aa)
Not found in this genome: PanE (COG1893), aPPS (COG1701), CoaA (COG1072), PanK (COG5146), PoK (COG1829), CAB4 (COG1019)

Pathway or system: Pantothenate/CoA biosynthesis.
